Organism: Brassica oleracea
Source: MapMan bin assignment (PLAZA 5.0)

Genes assigned to this bin (6):
BolC1t02456H, BolC8t50585H, BolC3t21175H, BolC1t02458H, BolC3t21174H, BolC3t21173H

MapMan bin: Cell wall organisation > cell wall proteins > hydroxyproline-rich glycoprotein activities > extensin activities > classical extensin
Identifier: 21.4.1.3.1
Parent bin: Cell wall organisation > cell wall proteins > hydroxyproline-rich glycoprotein activities > extensin activities
